urea degradation II

Organism: Elaeis guineensis
Source: OilpalmCyc enzyme list, placed on PMN pathways by enzyme name (computationally predicted pathway/genome database)

Reactions in order:
1. 2 H+ + urea + H2O => 2 ammonium + CO2 (EC 3.5.1.5; UREASE-RXN)
   enzyme: urease, encoded by p5.00_sc00006_p0045

Genes (1): p5.00_sc00006_p0045

Identifier: PWY-5704
Pathway class: Urea Degradation
Evidence in the reference record: computational

Summary (from the reference record of this pathway):
Many organisms possess enzymes for the transformation of urea into ammonia and CO2. and urea carboxylase, respectively. urease catalyzes the ATP independent cleavage of the amide bonds of urea, forming ammonia and CO2 in a single step. Ureases have been described in plants, fungi, and bacteria, and have been extensively characterized. This enzyme is nickel dependent, and a number of accessory proteins are necessary for formation of the active enzyme [PMID 12896998, 17205208]. The enzyme is particularly important for the human pathogen Helicobacter pylori, which uses ammonia production by urease for raising the pH in its microenvironment, as well as for controlling the pH homeostasis within the cell [PMID 17464061]. In that organism, urease accounts for 10–15% of the total protein content of the cell [PMID 9155571]. The other route of urea conversion, catalyzed by urea carboxylase, has been reported for yeast, algae [PMID 5679987, 4556303, 6753831] and some bacteria [PMID 15090492]. It is described in urea degradation I.
